Peptidoglycan recycling in Marinobacter pelagius

Class: Cell wall biogenesis. Proteins placed by automatic annotation (unreviewed entries).

Member: anhydro-N-acetylmuramic acid kinase (EC 2.7.1.170). Genes: anmK (SAMN04487961_0004, A0A1I4Q8G8)
  1,6-anhydro-N-acetyl-beta-muramate + ATP + H2O = N-acetyl-D-muramate 6-phosphate + ADP + H(+) [RHEA:24952]
Member: UDP-N-acetylmuramate L-alanyl-gamma-D-glutamyl-meso-2,6-diaminoheptanedioate ligase (EC 6.3.2.45). Genes: mpl (SAMN04487961_2893, A0A1I4YCH5)
  UDP-N-acetyl-alpha-D-muramate + L-alanyl-gamma-D-glutamyl-meso-2,6-diaminopimelate + ATP = UDP-N-acetyl-alpha-D-muramoyl-L-alanyl-gamma-D-glutamyl-meso-2,6-diaminopimelate + ADP + phosphate + H(+) [RHEA:29563]
